Organism: Physcomitrium patens
Source: MapMan bin assignment (PLAZA 5.0)

Genes assigned to this bin (2):
- LOC112273348 (uncharacterized LOC112273348)
- LOC112275681 (uncharacterized LOC112275681)

MapMan bin: Cytoskeleton organisation > microtubular network > Dynein microtubule-based motor protein complex > light chain
Identifier: 20.1.4.3
Parent bin: Cytoskeleton organisation > microtubular network > Dynein microtubule-based motor protein complex
